Organism: Pseudoalteromonas translucida TAC125. Proteins placed by automatic annotation (unreviewed entries).

Member: aldose 1-epimerase (EC 5.1.3.3). Genes: galM (PSHAa1767, Q3IH84)
  alpha-D-glucose = beta-D-glucose [RHEA:10264]

Pathway: hexose metabolism (carbohydrate metabolism) in Pseudoalteromonas translucida TAC125.
